Pathway: Toluene degradation - Candidatus Promineifilum breve
KEGG pathway pbf00623
Organism: Candidatus Promineifilum breve (Prokaryotes > Bacteria > Chloroflexota > Promineifilum)
The steps and any description are KEGG's general ones. This genome's genes are matched to them by orthology.
Class: Metabolism > Xenobiotics biodegradation and metabolism

## Reactions
* 3-Chloro-2-methyldienelactone => 3-Chloro-2-methylmaleylacetate. 3-Chloro-2-methyldienelactone + H2O <=> 3-Chloro-2-methylmaleylacetate (R09220, EC 3.1.1.45). Catalysed by carboxymethylenebutenolidase: CFX0092_A1465, usf (CFX0092_A0902), CFX0092_B0158.
* 2-Chloro-5-methyl-cis-dienelactone => 2-Chloro-5-methylmaleylacetate. 2-Chloro-5-methyl-cis-dienelactone + H2O <=> 2-Chloro-5-methylmaleylacetate (R09222, EC 3.1.1.45). Catalysed by carboxymethylenebutenolidase: CFX0092_A1465, usf, CFX0092_B0158.
